# ABC transporters - Agromyces soli
KEGG pathway asoi02010
Organism: Agromyces soli (Prokaryotes > Bacteria > Actinomycetota > Agromyces)
Derived from the reference map by orthology, which does not show that the pathway is active here.
Class: Environmental Information Processing > Membrane transport

The ATP-binding cassette (ABC) transporters form one of the largest known protein families, and are widespread in bacteria, archaea, and eukaryotes. They couple ATP hydrolysis to active transport of a wide variety of substrates such as ions, sugars, lipids, sterols, peptides, proteins, and drugs. The structure of a prokaryotic ABC transporter usually consists of three components; typically two integral membrane proteins each having six transmembrane segments, two peripheral proteins that bind and hydrolyze ATP, and a periplasmic (or lipoprotein) substrate-binding protein. Many of the genes for the three components form operons as in fact observed in many bacterial and archaeal genomes. On the other hand, in a typical eukaryotic ABC transporter, the membrane spanning protein and the ATP-binding protein are fused, forming a multi-domain protein with the membrane-spanning domain (MSD) and the nucleotide-binding domain (NBD).

Interactions and regulation (reference wiring, genes placed by orthology)
  Key: -> activation, -| inhibition, => induced expression, =| repressed expression, --- binding, -+- dissociation, ..> indirect effect, -/- lost interaction, ... state change.
  Orthophosphate is linked to the complex of pstB + pstA + pstC + pstS (relation type not given)
  Orthophosphoric monoester is linked to the complex of phnC + phnE + phnD/MTP13_06675 [phnD] (relation type not given)
  Lipopolysaccharide is linked to MTP13_17165 [wzm] (relation type not given)
  Alkanesulfonate is linked to the complex of MTP13_17670 [ssuB]/MTP13_02860 [ssuB]/MTP13_06220 [ssuB] + MTP13_17665 [ssuC] group (MTP13_17665 [ssuC], MTP13_02865 [ssuC], MTP13_06210 [ssuC], MTP13_06295 [ssuC]) + MTP13_17675 [ssuA]/MTP13_02855 [ssuA]/MTP13_06215 [ssuA] (relation type not given)
  Spermidine/Putrescine is linked to the complex of MTP13_01460 [potA] group (MTP13_01460 [potA], MTP13_04860 [potA], MTP13_14805 [potA], MTP13_16535 [potA]) + MTP13_01470 [potB] group (MTP13_01470 [potB], MTP13_04845 [potB], MTP13_14815 [potB], MTP13_16530 [potB]) + MTP13_04850 [potC] group (MTP13_04850 [potC], MTP13_14820 [potC], MTP13_16525 [potC], MTP13_01475 [potC]) + MTP13_01465 [potD] group (MTP13_01465 [potD], MTP13_04855 [potD], MTP13_14810 [potD], MTP13_16540 [potD]) (relation type not given)
  Fe3+ is linked to the complex of MTP13_01875 [afuC] + MTP13_01865 [afuB]/MTP13_08980 [afuB] + MTP13_08975 [afuA] (relation type not given)
  Molybdate is linked to the complex of MTP13_00230 [modC] + MTP13_00225 [modB] + modA (relation type not given)
  L-Cystine is linked to the complex of MTP13_01600 [tcyC] + MTP13_01605 [tcyB] + MTP13_01610 [tcyA] (relation type not given)
  L-Glutamate is linked to the complex of MTP13_15755 [gluA] + MTP13_15740 [gluD] + MTP13_15745 [gluC] + MTP13_15750 [gluB] (relation type not given)
  L-Arginine/L-Lysine/L-Histidine is linked to MTP13_04235 [artR] (relation type not given)
  Maltose/Maltodextrin is linked to the complex of ugpC + MTP13_03095 [malF] + MTP13_03100 [malE] (relation type not given)
  Betaine/Choline/L-Proline is linked to the complex of MTP13_04980 [proV] + MTP13_04985 [proW] + MTP13_04990 [proX] (relation type not given)
  Betaine/Choline/L-Proline is linked to the complex of MTP13_05475 [opuA]/MTP13_15120 [opuA] + MTP13_05470 [opuBD] group (MTP13_05470 [opuBD], MTP13_05480 [opuBD], MTP13_15110 [opuBD], MTP13_15115 [opuBD]) + MTP13_05485 [opuC]/MTP13_15105 [opuC] (relation type not given)
  Galactose oligosaccharide/Cyclomaltodextrin/Maltodextrin is linked to the complex of ugpC + MTP13_03090 [ganQ] + MTP13_00815 [cycB] (relation type not given)
  L-Valine/L-Leucine/L-Isoleucine is linked to the complex of MTP13_09540 [livF]/MTP13_10985 [livF] + MTP13_10990 [livG]/MTP13_09545 [livG] + MTP13_09550 [livM]/MTP13_10990 [livG] + MTP13_09555 [livH]/MTP13_10995 [livH] + MTP13_09535 [livK]/MTP13_11000 [livK] (relation type not given)
  Melibiose/Raffinose/Isomaltotriose is linked to the complex of ugpC + MTP13_02720 [msmG]/MTP13_06855 [msmG]/MTP13_08930 [msmG] + MTP13_02725 [msmF] group (MTP13_02725 [msmF], MTP13_06850 [msmF], MTP13_08935 [msmF], MTP13_12735 [msmF], MTP13_07770 [msmF]) + MTP13_02730 [msmE] group (MTP13_02730 [msmE], MTP13_06845 [msmE], MTP13_07765 [msmE], MTP13_08940 [msmE]) (relation type not given)
  Mannitol/D-Sorbitol is linked to ugpC (relation type not given)
  D-Methionine is linked to the complex of MTP13_17930 [metN] + MTP13_17925 [metI] + MTP13_17935 [metQ] (relation type not given)
  Sucrose/Maltose/alpha,alpha-Trehalose is linked to the complex of MTP13_01275 [aglE] + ugpC + MTP13_01265 [aglG] + MTP13_01270 [aglF] (relation type not given)
  Oligopeptide is linked to the complex of MTP13_11390 [oppF]/MTP13_08065 [oppF] + MTP13_02085 [oppD]/MTP13_08060 [oppD]/MTP13_11390 [oppF] + MTP13_11385 [oppC] + MTP13_11380 [oppB] + MTP13_11375 [oppA] (relation type not given)
  Dipeptide/Heme/5-Aminolevulinate is linked to the complex of MTP13_12535 [dppF] + MTP13_05450 [dppC] (relation type not given)
  N-Acetyl-D-glucosamine is linked to MTP13_07775 [ngcG]/MTP13_12730 [ngcG] (relation type not given)
  Glutathione is linked to MTP13_07220 [gsiD] (relation type not given)
  Cellobiose is linked to ugpC (relation type not given)
  Chitobiose is linked to MTP13_00805 [chiG] (relation type not given)
  alpha-1,5-L-Arabinobiose/alpha-1,5-L-Arabinotriose/alpha-1,5-L-Arabinotetraose is linked to ugpC (relation type not given)
  Chitobiose is linked to the complex of MTP13_09790 [dasC] + MTP13_09785 [dasB] + MTP13_09780 [dasA] + ugpC (relation type not given)
  Coelichelin/Fe-enterobactin is linked to the complex of MTP13_16775 [fagD]/MTP13_00500 [fagD] + MTP13_16790 [fepD]/MTP13_00490 [fepD] + MTP13_16780 [fepC]/MTP13_00480 [fepC]/MTP13_11975 [fepC] + MTP13_16785 [fepG]/MTP13_00485 [fepG]/MTP13_11980 [fepG] (relation type not given)
  D-Glucose/D-Mannose is linked to ugpC (relation type not given)
  Adenosine/Inosine/Uridine is linked to the complex of MTP13_17535 [bmpA] group (MTP13_17535 [bmpA], MTP13_17540 [bmpA], MTP13_01310 [bmpA], MTP13_03285 [bmpA]) + MTP13_17520 [nupC] + MTP13_17530 [nupA] + MTP13_17525 [nupB] (relation type not given)
  AI-2/D-Ribose/D-Xylose is linked to the complex of MTP13_00130 [rbsA] group (MTP13_00130 [rbsA], MTP13_04470 [rbsA], MTP13_06875 [rbsA], MTP13_01385 [rbsA]) + MTP13_00140 [rbsC] group (MTP13_00140 [rbsC], MTP13_01375 [rbsC], MTP13_01380 [rbsC], MTP13_04465 [rbsC], MTP13_06880 [rbsC]) + MTP13_00135 [rbsB]/MTP13_01370 [rbsB]/MTP13_06890 [rbsB] (relation type not given)
  Biotin is linked to the complex of MTP13_12035 [bioN] + MTP13_12040 [bioM] + MTP13_12055 [bioY] (relation type not given)
  D-Fructose is linked to MTP13_04475 [frcB] (relation type not given)
  D-Rhamnose is linked to the complex of MTP13_05305 [rhaT] + MTP13_05315 [rhaQ] + MTP13_05310 [rhaP] + rhaS (relation type not given)
  Erythritol is linked to MTP13_06885 [eryF] (relation type not given)
  Biotin is linked to the complex of MTP13_07845 [ecfT]/MTP13_13020 [ecfT] + MTP13_12055 [bioY] (relation type not given)

Genes
  MTP13_17675: ABC transporter substrate-binding protein [K15553]
  MTP13_02855: aliphatic sulfonate ABC transporter substrate-binding protein [K15553]
  MTP13_06215: aliphatic sulfonate ABC transporter substrate-binding protein [K15553]
  MTP13_17665: ABC transporter permease [K15554]
  MTP13_02865: ABC transporter permease [K15554]
  MTP13_06210: ABC transporter permease [K15554]
  MTP13_06295: ABC transporter permease [K15554]
  MTP13_17670: ABC transporter ATP-binding protein [K15555; EC 7.6.2.14]
  MTP13_02860: ABC transporter ATP-binding protein [K15555; EC 7.6.2.14]
  MTP13_06220: ABC transporter ATP-binding protein [K15555; EC 7.6.2.14]
  modA (MTP13_00220): molybdate ABC transporter substrate-binding protein [K02020]
  MTP13_00225: ABC transporter permease [K02018]
  MTP13_00230: ATP-binding cassette domain-containing protein [K02017; EC 7.3.2.5]
  MTP13_08975: extracellular solute-binding protein [K02012]
  MTP13_01865: iron ABC transporter permease [K02011]
  MTP13_08980: iron ABC transporter permease [K02011]
  MTP13_01875: ABC transporter ATP-binding protein [K02010; EC 7.2.2.7]
  MTP13_01465: spermidine/putrescine ABC transporter substrate-binding protein [K11069]
  MTP13_04855: spermidine/putrescine ABC transporter substrate-binding protein [K11069]
  MTP13_14810: spermidine/putrescine ABC transporter substrate-binding protein [K11069]
  MTP13_16540: spermidine/putrescine ABC transporter substrate-binding protein [K11069]
  MTP13_04850: ABC transporter permease [K11070]
  MTP13_14820: ABC transporter permease subunit [K11070]
  MTP13_16525: ABC transporter permease [K11070]
  MTP13_01475: ABC transporter permease [K11070]
  MTP13_01470: ABC transporter permease [K11071]
  MTP13_04845: ABC transporter permease [K11071]
  MTP13_14815: ABC transporter permease [K11071]
  MTP13_16530: ABC transporter permease [K11071]
  MTP13_01460: ABC transporter ATP-binding protein [K11072; EC 7.6.2.11]
  MTP13_04860: ABC transporter ATP-binding protein [K11072; EC 7.6.2.11]
  MTP13_14805: ABC transporter ATP-binding protein [K11072; EC 7.6.2.11]
  MTP13_16535: ABC transporter ATP-binding protein [K11072; EC 7.6.2.11]
  MTP13_04990: glycine betaine ABC transporter substrate-binding protein [K02002]
  MTP13_04985: ABC transporter permease subunit [K02001]
  MTP13_04980: glycine betaine/L-proline ABC transporter ATP-binding protein [K02000; EC 7.6.2.9]
  MTP13_05485: glycine betaine ABC transporter substrate-binding protein [K05845]
  MTP13_15105: ABC transporter substrate-binding protein [K05845]
  MTP13_05470: ABC transporter permease [K05846]
  MTP13_05480: ABC transporter permease [K05846]
  MTP13_15110: ABC transporter permease [K05846]
  MTP13_15115: ABC transporter permease [K05846]
  MTP13_05475: ABC transporter ATP-binding protein [K05847; EC 7.6.2.9]
  MTP13_15120: ATP-binding cassette domain-containing protein [K05847; EC 7.6.2.9]
  MTP13_03100: maltose ABC transporter substrate-binding protein [K10108]
  MTP13_03095: ABC transporter permease subunit [K10109]
  ugpC (MTP13_10095): sn-glycerol-3-phosphate ABC transporter ATP-binding protein UgpC [K10112; EC 7.5.2.-]
  MTP13_00815: sugar ABC transporter substrate-binding protein [K15770]
  MTP13_03090: sugar ABC transporter permease [K15772]
  MTP13_02730: extracellular solute-binding protein [K10117]
  MTP13_06845: ABC transporter substrate-binding protein [K10117]
  MTP13_07765: ABC transporter substrate-binding protein [K10117]
  MTP13_08940: extracellular solute-binding protein [K10117]
  MTP13_02725: sugar ABC transporter permease [K10118]
  MTP13_06850: sugar ABC transporter permease [K10118]
  MTP13_08935: sugar ABC transporter permease [K10118]
  MTP13_12735: sugar ABC transporter permease [K10118]
  MTP13_07770: sugar ABC transporter permease [K10118]
  MTP13_02720: carbohydrate ABC transporter permease [K10119]
  MTP13_06855: carbohydrate ABC transporter permease [K10119]
  MTP13_08930: carbohydrate ABC transporter permease [K10119]
  MTP13_01275: ABC transporter substrate-binding protein [K10232]
  MTP13_01270: sugar ABC transporter permease [K10233]
  MTP13_01265: carbohydrate ABC transporter permease [K10234]
  MTP13_07775: carbohydrate ABC transporter permease [K10202]
  MTP13_12730: carbohydrate ABC transporter permease [K10202]
  MTP13_09780: extracellular solute-binding protein [K17329]
  MTP13_09785: sugar ABC transporter permease [K17330]
  MTP13_09790: carbohydrate ABC transporter permease [K17331]
  MTP13_00805: carbohydrate ABC transporter permease [K17246]
  MTP13_01190: sugar-binding protein [K10546]
  MTP13_01195: sugar ABC transporter permease [K10547]
  MTP13_01200: sugar ABC transporter ATP-binding protein [K10548; EC 7.5.2.-]
  MTP13_17535: BMP family ABC transporter substrate-binding protein [K07335]
  MTP13_17540: BMP family ABC transporter substrate-binding protein [K07335]
  MTP13_01310: BMP family ABC transporter substrate-binding protein [K07335]
  MTP13_03285: BMP family ABC transporter substrate-binding protein [K07335]
  MTP13_17525: ABC transporter permease [K23535]
  MTP13_17520: ABC transporter permease [K23536]
  MTP13_17530: ABC transporter ATP-binding protein [K23537]
  MTP13_00135: sugar ABC transporter substrate-binding protein [K10439]
  MTP13_01370: substrate-binding domain-containing protein [K10439]
  MTP13_06890: substrate-binding domain-containing protein [K10439]
  MTP13_00140: ABC transporter permease [K10440]
  MTP13_01375: ABC transporter permease [K10440]
  MTP13_01380: ABC transporter permease [K10440]
  MTP13_04465: ABC transporter permease [K10440]
  MTP13_06880: ABC transporter permease [K10440]
  MTP13_00130: sugar ABC transporter ATP-binding protein [K10441; EC 7.5.2.7]
  MTP13_04470: sugar ABC transporter ATP-binding protein [K10441; EC 7.5.2.7]
  MTP13_06875: sugar ABC transporter ATP-binding protein [K10441; EC 7.5.2.7]
  MTP13_01385: sugar ABC transporter ATP-binding protein [K10441; EC 7.5.2.7]
  MTP13_04475: sugar ABC transporter substrate-binding protein [K10552]
  rhaS (MTP13_05320): rhamnose ABC transporter substrate-binding protein [K10559]
  MTP13_05310: ABC transporter permease [K10560]
  MTP13_05315: ABC transporter permease [K10561]
  MTP13_05305: sugar ABC transporter ATP-binding protein [K10562; EC 7.5.2.-]
  MTP13_06885: ABC transporter permease [K17203]
  pstS (MTP13_10000): phosphate ABC transporter substrate-binding protein PstS [K02040]
  pstC (MTP13_09995): phosphate ABC transporter permease subunit PstC [K02037]
  pstA (MTP13_09990): phosphate ABC transporter permease PstA [K02038]
  pstB (MTP13_09985): phosphate ABC transporter ATP-binding protein PstB [K02036; EC 7.3.2.1]
  MTP13_06675: phosphate/phosphite/phosphonate ABC transporter substrate-binding protein [K02044]
  phnD (MTP13_12360): phosphate/phosphite/phosphonate ABC transporter substrate-binding protein [K02044]
  phnE (MTP13_06665): phosphonate ABC transporter, permease protein PhnE [K02042]
  phnE (MTP13_12370): phosphonate ABC transporter, permease protein PhnE [K02042]
  phnC (MTP13_06670): phosphonate ABC transporter ATP-binding protein [K02041; EC 7.3.2.2]
  phnC (MTP13_12365): phosphonate ABC transporter ATP-binding protein [K02041; EC 7.3.2.2]
  MTP13_15750: glutamate ABC transporter substrate-binding protein [K10005]
  MTP13_15745: amino acid ABC transporter permease [K10006]
  MTP13_15740: amino acid ABC transporter permease [K10007]
  MTP13_15755: amino acid ABC transporter ATP-binding protein [K10008; EC 7.4.2.1]
  MTP13_01610: amino acid ABC transporter substrate-binding protein [K02424]
  MTP13_01605: amino acid ABC transporter permease [K10009]
  MTP13_01600: amino acid ABC transporter ATP-binding protein [K10010; EC 7.4.2.1]
  MTP13_04235: ATP-binding cassette domain-containing protein [K23060; EC 7.4.2.1]
  MTP13_09535: ABC transporter substrate-binding protein [K01999]
  MTP13_11000: ABC transporter substrate-binding protein [K01999]
  MTP13_09555: branched-chain amino acid ABC transporter permease [K01997]
  MTP13_10995: branched-chain amino acid ABC transporter permease [K01997]
  MTP13_09550: branched-chain amino acid ABC transporter permease [K01998]
  MTP13_10990: branched-chain amino acid ABC transporter ATP-binding protein/permease [K01995, K01998]
  MTP13_09545: ABC transporter ATP-binding protein [K01995]
  MTP13_09540: ABC transporter ATP-binding protein [K01996]
  MTP13_10985: ATP-binding cassette domain-containing protein [K01996]
  MTP13_17935: MetQ/NlpA family ABC transporter substrate-binding protein [K02073]
  MTP13_17925: ABC transporter permease [K02072]
  MTP13_17930: methionine ABC transporter ATP-binding protein [K02071]
  MTP13_11375: ABC transporter substrate-binding protein [K15580]
  MTP13_11380: ABC transporter permease [K15581]
  MTP13_11385: ABC transporter permease [K15582]
  MTP13_02085: ABC transporter ATP-binding protein [K15583]
  MTP13_08060: ABC transporter ATP-binding protein [K15583]
  MTP13_11390: ABC transporter ATP-binding protein [K10823, K15583]
  MTP13_08065: ATP-binding cassette domain-containing protein [K10823]
  MTP13_05450: ABC transporter permease [K12370]
  MTP13_12535: ATP-binding cassette domain-containing protein [K12372]
  MTP13_07220: ABC transporter permease [K13891]
  MTP13_16775: iron-siderophore ABC transporter substrate-binding protein [K25286]
  MTP13_00500: ABC transporter substrate-binding protein [K25286]
  MTP13_16790: iron chelate uptake ABC transporter family permease subunit [K23186]
  MTP13_00490: iron chelate uptake ABC transporter family permease subunit [K23186]
  MTP13_16785: iron ABC transporter permease [K23187]
  MTP13_00485: iron chelate uptake ABC transporter family permease subunit [K23187]
  MTP13_11980: iron chelate uptake ABC transporter family permease subunit [K23187]
  MTP13_16780: ABC transporter ATP-binding protein [K23188; EC 7.2.2.17, 7.2.2.-]
  MTP13_00480: ABC transporter ATP-binding protein [K23188; EC 7.2.2.17, 7.2.2.-]
  MTP13_11975: ABC transporter ATP-binding protein [K23188; EC 7.2.2.17, 7.2.2.-]
  MTP13_12055: biotin transporter BioY [K03523]
  MTP13_12035: energy-coupling factor transporter transmembrane protein EcfT [K16783]
  MTP13_12040: energy-coupling factor ABC transporter ATP-binding protein [K16784; EC 7.6.2.-]
  MTP13_07845: energy-coupling factor transporter transmembrane protein EcfT [K16785]
  MTP13_13020: energy-coupling factor transporter transmembrane protein EcfT [K16785]
  MTP13_17165: ABC transporter permease [K09690]
  ftsX (MTP13_11955): permease-like cell division protein FtsX [K09811]
  ftsE (MTP13_11950): cell division ATP-binding protein FtsE [K09812]
  MTP13_08280: ABC transporter ATP-binding protein/permease [K18887]
  MTP13_11150: ABC transporter ATP-binding protein/permease [K18887]
  MTP13_08275: ABC transporter ATP-binding protein/permease [K18888]
  MTP13_11155: ABC transporter ATP-binding protein/permease [K18888]
  MTP13_00415: ATP-binding cassette domain-containing protein [K18230]
  MTP13_10590: ATP-binding cassette domain-containing protein [K18230]
